One subsystem of AGORA2 Bacteroides acidifaciens ERR2221207, a genome-scale metabolic model of Bacteroides acidifaciens ERR2221207, version 2.01: 7 reactions and 8 genes.

1. 4-amino-5-hydroxymethyl-2-methylpyrimidine synthetase
   5-amino-1-(5-phospho-D-ribosyl)imidazole + H2O -> 4-Amino-5-hydroxymethyl-2-methylpyrimidine + glycolaldehyde + 0.5 O2 + phosphate  (cytosol)
   Genes: ERR2221207.contigs.RAST.CDS.782
   MetaNetX MNXR80464

2. hydroxymethylpyrimidine kinase (ATP), EC 2.7.1.49
   4-Amino-5-hydroxymethyl-2-methylpyrimidine + ATP -> 4-Amino-2-methyl-5-phosphomethylpyrimidine + ADP + H+  (cytosol)
   Genes: ERR2221207.contigs.RAST.CDS.786
   MetaNetX MNXR2985

3. phosphomethylpyrimidine kinase, EC 2.7.4.7
   4-Amino-2-methyl-5-phosphomethylpyrimidine + ATP -> 2-Methyl-4-amino-5-hydroxymethylpyrimidine diphosphate + ADP  (cytosol)
   Genes: ERR2221207.contigs.RAST.CDS.786
   MetaNetX MNXR69768

4. thiamine-phosphate diphosphorylase, EC 2.5.1.3
   2-Methyl-4-amino-5-hydroxymethylpyrimidine diphosphate + 4-Methyl-5-(2-phosphoethyl)-thiazole + H+ -> Diphosphate + Thiamin monophosphate  (cytosol)
   Genes: ERR2221207.contigs.RAST.CDS.780
   MetaNetX MNXR55960

5. thiamine-phosphate kinase, EC 2.7.4.16
   ATP + Thiamin monophosphate -> ADP + Thiamine diphosphate  (cytosol)
   Genes: ERR2221207.contigs.RAST.CDS.2834

6. thiazole phosphate synthesis
   ATP + L-cysteine + 1-deoxy-D-xylulose 5-phosphate + L-tyrosine -> 4-Hydroxy-benzyl alcohol + 4-Methyl-5-(2-phosphoethyl)-thiazole + L-alanine + AMP + CO2 + H2O + H+ + Diphosphate  (cytosol)
   Genes: unknown genes and ERR2221207.contigs.RAST.CDS.779 and unknown gene and ERR2221207.contigs.RAST.CDS.781 and ERR2221207.contigs.RAST.CDS.784
   MetaNetX MNXR69971

7. Thiamin Pyrophosphokinase (Ec 2.7.6.2)
   ATP + Thiamin -> AMP + H+ + Thiamine diphosphate  (cytosol)
   Genes: ERR2221207.contigs.RAST.CDS.2947
   KEGG R00619; MetaNetX MNXR104886

Subsystem: Thiamine metabolism